A KEGG organism pathway
Organism: Thauera aromatica (Prokaryotes > Bacteria > Betaproteobacteria > Thauera)
Derived from the reference map by orthology, which does not show that the pathway is active here.
Only part of this genome's gene assignments is listed here.

Reactions:
L-Methionine => S-Adenosyl-L-methionine. Orthophosphate + Diphosphate + S-Adenosyl-L-methionine <=> ATP + L-Methionine + H2O (R00177, EC 2.5.1.6). Catalysed by S-adenosylmethionine synthetase: Tharo_3205.

Name of this pathway: Biosynthesis of various plant secondary metabolites - Thauera aromatica
KEGG pathway tak00999
Class: Metabolism > Biosynthesis of other secondary metabolites
